Organism: Olea europaea
Source: MapMan bin assignment (PLAZA 5.0)

Genes assigned to this bin (31):
Oeu057876.1, Oeu006736.1, Oeu053623.1, Oeu029607.1, Oeu040349.1, Oeu058520.1, Oeu057899.1, Oeu061165.1, Oeu030245.1, Oeu057903.2, Oeu051019.1, Oeu035650.1, Oeu011345.1, Oeu004413.1, Oeu033277.1, Oeu016495.1, Oeu039623.2, Oeu019777.1, Oeu020393.1, Oeu050647.1, Oeu005582.1, Oeu014129.1, Oeu005009.1, Oeu005712.4, Oeu029817.1,
Oeu053622.1, Oeu035360.1, Oeu018537.1, Oeu057900.1, Oeu019271.1, Oeu040281.1

MapMan bin: Vesicle trafficking > exocytic trafficking > Exocyst complex > component EXO70
Identifier: 22.5.1.1
Parent bin: Vesicle trafficking > exocytic trafficking > Exocyst complex
